Fatty acid beta-oxidation in Allostreptomyces psammosilenae

Class: Lipid metabolism. Proteins placed by automatic annotation (unreviewed entries).

Member: 3-hydroxyacyl-CoA dehydrogenase (EC 1.1.1.35). Genes: FHU37_000163 (A0A852ZPP1)
  a (3S)-3-hydroxyacyl-CoA + NAD(+) = a 3-oxoacyl-CoA + NADH + H(+) [RHEA:22432]
Other members. Genes: FHU37_003667 (A0A853A1C6)
